Ubiquinone biosynthesis in Sphingomonas aracearum

Class: Cofactor biosynthesis. Proteins placed by automatic annotation (unreviewed entries).

Member: 4-hydroxybenzoate polyprenyltransferase (EC 2.5.1.39). Genes: ubiA (DVW87_06020, A0A369VXS8)
  all-trans-octaprenyl diphosphate + 4-hydroxybenzoate = 4-hydroxy-3-(all-trans-octaprenyl)benzoate + diphosphate [RHEA:27782]
Member: 2-methoxy-6-polyprenyl-1,4-benzoquinol methylase (EC 2.1.1.201); demethylmenaquinone methyltransferase (EC 2.1.1.163). Genes: ubiE (DVW87_03915, A0A369VWS4)
  a 2-methoxy-6-(all-trans-polyprenyl)benzene-1,4-diol + S-adenosyl-L-methionine = a 5-methoxy-2-methyl-3-(all-trans-polyprenyl)benzene-1,4-diol + S-adenosyl-L-homocysteine + H(+) [RHEA:28286]
  a 2-demethylmenaquinol + S-adenosyl-L-methionine = a menaquinol + S-adenosyl-L-homocysteine + H(+) [RHEA:42640]
Member: 3-demethylubiquinol 3-O-methyltransferase (EC 2.1.1.64); 2-polyprenyl-6-hydroxyphenol methylase (EC 2.1.1.222). Genes: ubiG (DVW87_13110, A0A369VUZ1)
  a 3-demethylubiquinol + S-adenosyl-L-methionine = a ubiquinol + S-adenosyl-L-homocysteine + H(+) [RHEA:44380]
  a 3-(all-trans-polyprenyl)benzene-1,2-diol + S-adenosyl-L-methionine = a 2-methoxy-6-(all-trans-polyprenyl)phenol + S-adenosyl-L-homocysteine + H(+) [RHEA:31411]
Member: 3-demethoxyubiquinol 3-hydroxylase (EC 1.14.99.60). Genes: coq7 (DVW87_14395, A0A369VT95)
  a 5-methoxy-2-methyl-3-(all-trans-polyprenyl)benzene-1,4-diol + AH2 + O2 = a 3-demethylubiquinol + A + H2O [RHEA:50908]
Other members. Genes: DVW87_12770 (A0A369VUI4), ubiB (DVW87_03920, A0A369VYY1)
